Target: Esrp1
Organism: Mus musculus (translated from human by orthology)
Identifier: F8WGU3

Regulation collected from pathway and interaction resources:
- Zeb1 (Zinc finger E-box-binding homeobox 1) represses transcription of Esrp1 [ExTRI, NTNU.Curated; PMID 24216980]
- Binding partners, no direction known: Atxn1 [HuRI, IntAct; PMID 25416956, 32296183, 32814053]; Rbpms2 [HINT, HuRI, IntAct; PMID 33961781, 32296183]